Tetrahydrobiopterin biosynthesis in Bactrocera dorsalis

Class: Cofactor biosynthesis. Proteins placed by automatic annotation (unreviewed entries).

Other members. Genes: LOC105223745 (A0A6I9UVR6)
